Organism: Oryza brachyantha
Source: MapMan bin assignment (PLAZA 5.0)

Genes assigned to this bin (5):
- LOC102711786 (membrane-associated progesterone-binding protein 4)
- LOC102716532 (membrane steroid-binding protein 2-like)
- OB02G32890
- OB03G25250
- OB10G22060

MapMan bin: Cell wall organisation > lignin > monolignol biosynthesis > Cyt-P450 hydroxylase scaffold protein (MSBP)
Identifier: 21.6.1.9
Parent bin: Cell wall organisation > lignin > monolignol biosynthesis
